# Photosynthesis > photophosphorylation > photosystem II > LHC-II complex > component LHCb4

Organism: Acer truncatum
Source: MapMan bin assignment (PLAZA 5.0)

Genes assigned to this bin (2):
- Atru.chr12.21
- Atru.chr8.2228

Identifier: 1.1.1.1.2
Parent bin: Photosynthesis > photophosphorylation > photosystem II > LHC-II complex
